Gluconeogenesis in Corynebacterium oculi

Class: Carbohydrate biosynthesis. Proteins placed by automatic annotation (unreviewed entries).

Member: phosphoenolpyruvate carboxykinase (GTP) (EC 4.1.1.32). Genes: pckG (Cocul_02306, A0A0Q0TWN0)
  oxaloacetate + GTP = phosphoenolpyruvate + GDP + CO2 [RHEA:10388]
Member: fructose-bisphosphatase (EC 3.1.3.11). Genes: glpX (Cocul_01744, A0A0Q1DU85)
  beta-D-fructose 1,6-bisphosphate + H2O = beta-D-fructose 6-phosphate + phosphate [RHEA:11064]
Member: glucose-6-phosphate isomerase (EC 5.3.1.9). Genes: pgi (Cocul_01588, A0A0Q0YM57)
  alpha-D-glucose 6-phosphate = beta-D-fructose 6-phosphate [RHEA:11816]
Member: triose-phosphate isomerase (EC 5.3.1.1). Genes: tpiA (Cocul_00677, A0A0Q0YT07)
  D-glyceraldehyde 3-phosphate = dihydroxyacetone phosphate [RHEA:18585]
Member: pyruvate carboxylase (EC 6.4.1.1). Genes: cfiB_1 (Cocul_00969, A0A0Q0TYG3)
  hydrogencarbonate + pyruvate + ATP = oxaloacetate + ADP + phosphate + H(+) [RHEA:20844]
